Lipoprotein biosynthesis (N-acyl transfer) in Tepidicella xavieri

Class: Protein modification. Proteins placed by automatic annotation (unreviewed entries).

Member: apolipoprotein N-acyltransferase (EC 2.3.1.269). Genes: lnt (DFR43_11110, A0A4R6U7J9)
  N-terminal S-1,2-diacyl-sn-glyceryl-L-cysteinyl-[lipoprotein] + a glycerophospholipid = N-acyl-S-1,2-diacyl-sn-glyceryl-L-cysteinyl-[lipoprotein] + a 2-acyl-sn-glycero-3-phospholipid + H(+) [RHEA:48228]
